Pathway: Biotin metabolism - Comamonas kerstersii
KEGG pathway cke00780
Organism: Comamonas kerstersii (Prokaryotes > Bacteria > Betaproteobacteria > Comamonas)
Genes are placed on KEGG's reference pathway by orthology. The organism may not use every step.
Class: Metabolism > Metabolism of cofactors and vitamins

[Biotin biosynthesis, pimeloyl-ACP/CoA => biotin (module M00123, complete in this genome)]
1) Pimeloyl-[acyl-carrier protein] => 8-Amino-7-oxononanoate. Pimeloyl-[acyl-carrier protein] + L-Alanine <=> 8-Amino-7-oxononanoate + Acyl-carrier protein + CO2 (R10124, EC 2.3.1.47). Catalysed by 8-amino-7-oxononanoate synthase: B5M06_10095.
2) New starting compound: Pimeloyl-CoA => 8-Amino-7-oxononanoate. Pimeloyl-CoA + L-Alanine <=> 8-Amino-7-oxononanoate + CoA + CO2 (R03210, EC 2.3.1.47). Catalysed by 8-amino-7-oxononanoate synthase: B5M06_10095.
3) 8-Amino-7-oxononanoate => 7,8-Diaminononanoate. S-Adenosyl-L-methionine + 8-Amino-7-oxononanoate <=> S-Adenosyl-4-methylthio-2-oxobutanoate + 7,8-Diaminononanoate (R03231, EC 2.6.1.62). Catalysed by adenosylmethionine---8-amino-7-oxononanoate aminotransferase: B5M06_10085.
4) 7,8-Diaminononanoate => Dethiobiotin. ATP + 7,8-Diaminononanoate + CO2 <=> ADP + Orthophosphate + Dethiobiotin (R03182, EC 6.3.3.3). Catalysed by dethiobiotin synthetase: B5M06_10090.
5) Dethiobiotin => Biotin. Dethiobiotin + Sulfur donor + 2 S-Adenosyl-L-methionine + 2 e- + 2 H+ <=> Biotin + 2 L-Methionine + 2 5'-Deoxyadenosine (R01078, EC 2.8.1.6). Catalysed by biotin synthase: B5M06_10080.

[Pimeloyl-ACP biosynthesis, BioC-BioH pathway, malonyl-ACP => pimeloyl-ACP (module M00572, partly present)]
1) Malonyl-[acyl-carrier protein] => Malonyl-[acp] methyl ester. S-Adenosyl-L-methionine + Malonyl-[acyl-carrier protein] <=> S-Adenosyl-L-homocysteine + Malonyl-[acp] methyl ester (R09543, EC 2.1.1.197). Catalysed by malonyl-CoA O-methyltransferase: B5M06_09035.
2) Malonyl-[acp] methyl ester => 3-Ketoglutaryl-[acp] methyl ester. Malonyl-[acp] methyl ester + Malonyl-[acyl-carrier protein] <=> 3-Ketoglutaryl-[acp] methyl ester + CO2 + Acyl-carrier protein (R10115, EC 2.3.1.179, 2.3.1.41). Catalysed by 3-oxoacyl-[acyl-carrier-protein] synthase I: B5M06_03375; 3-oxoacyl-[acyl-carrier-protein] synthase II: B5M06_02150.
3) 3-Ketoglutaryl-[acp] methyl ester => 3-Hydroxyglutaryl-[acp] methyl ester. 3-Ketoglutaryl-[acp] methyl ester + NADPH + H+ <=> 3-Hydroxyglutaryl-[acp] methyl ester + NADP+ (R10116, EC 1.1.1.100). Catalysed by 3-oxoacyl-[acyl-carrier protein] reductase: fabG (B5M06_02160), B5M06_08800.
4) 3-Hydroxyglutaryl-[acp] methyl ester => Enoylglutaryl-[acp] methyl ester. 3-Hydroxyglutaryl-[acp] methyl ester <=> Enoylglutaryl-[acp] methyl ester + H2O (R10117, EC 4.2.1.59). Catalysed by 3-hydroxyacyl-[acyl-carrier-protein] dehydratase: B5M06_11285.
5) Enoylglutaryl-[acp] methyl ester => Glutaryl-[acp] methyl ester. Enoylglutaryl-[acp] methyl ester + NADPH + H+ <=> Glutaryl-[acp] methyl ester + NADP+ (R10118, EC 1.3.1.10). Catalysed by enoyl-[acyl-carrier protein] reductase I: B5M06_07385, B5M06_15550.
6) Glutaryl-[acp] methyl ester => 3-Ketopimeloyl-[acp] methyl ester. Glutaryl-[acp] methyl ester + Malonyl-[acyl-carrier protein] <=> 3-Ketopimeloyl-[acp] methyl ester + CO2 + Acyl-carrier protein (R10119, EC 2.3.1.179, 2.3.1.41). Catalysed by 3-oxoacyl-[acyl-carrier-protein] synthase I: B5M06_03375; 3-oxoacyl-[acyl-carrier-protein] synthase II: B5M06_02150.
7) 3-Ketopimeloyl-[acp] methyl ester => 3-Hydroxypimeloyl-[acp] methyl ester. 3-Ketopimeloyl-[acp] methyl ester + NADPH + H+ <=> 3-Hydroxypimeloyl-[acp] methyl ester + NADP+ (R10120, EC 1.1.1.100). Catalysed by 3-oxoacyl-[acyl-carrier protein] reductase: fabG, B5M06_08800.
8) 3-Hydroxypimeloyl-[acp] methyl ester => Enoylpimeloyl-[acp] methyl ester. 3-Hydroxypimeloyl-[acp] methyl ester <=> Enoylpimeloyl-[acp] methyl ester + H2O (R10121, EC 4.2.1.59). Catalysed by 3-hydroxyacyl-[acyl-carrier-protein] dehydratase: B5M06_11285.
9) Enoylpimeloyl-[acp] methyl ester => Pimeloyl-[acyl-carrier protein] methyl ester. Enoylpimeloyl-[acp] methyl ester + NADPH + H+ <=> Pimeloyl-[acyl-carrier protein] methyl ester + NADP+ (R10122, EC 1.3.1.10). Catalysed by enoyl-[acyl-carrier protein] reductase I: B5M06_07385, B5M06_15550.
10) Pimeloyl-[acyl-carrier protein] methyl ester => Pimeloyl-[acyl-carrier protein]. Reaction R09725. No gene is listed for this step.

[Further reactions]
  8-Amino-7-(carboxyamino)nonanoate => Dethiobiotin. 8-Amino-7-(carboxyamino)nonanoate + ATP <=> Dethiobiotin + ADP + Orthophosphate (R12934, EC 6.3.3.3). Catalysed by dethiobiotin synthetase: B5M06_10090.
  Biotin => Biotinyl-5'-AMP. ATP + Biotin <=> Diphosphate + Biotinyl-5'-AMP (R01074, EC 6.3.4.15). Catalysed by BirA family transcriptional regulator, biotin operon repressor / biotin---[acetyl-CoA-carboxylase] ligase: B5M06_05720.
  Biotinyl-5'-AMP => Holo-[carboxylase]. Biotinyl-5'-AMP + Apo-[carboxylase] <=> AMP + Holo-[carboxylase] (R05145, EC 6.3.4.15). Catalysed by BirA family transcriptional regulator, biotin operon repressor / biotin---[acetyl-CoA-carboxylase] ligase: B5M06_05720.

[Modules complete in this genome]
  Biotin biosynthesis, pimeloyl-ACP/CoA => biotin (M00123)
